Organism: Thermaerobacter marianensis DSM 12885, genome GCF_000184705.1 (Clostridia); 4 of 12 orthologous groups of one pathway present.

- RlmH, 23S rRNA pseudoU1915 N3-methylase RlmH (COG1576; EC 2.1.1.177): TMAR_RS11750 (WP_013496716.1, 161 aa)
- RlmK, 23S rRNA G2069 N7-methylase RlmK or C1962 C5-methylase RlmI (COG1092; EC 2.1.1.264): TMAR_RS07335 (WP_013495859.1, 442 aa)
- RlmN, 23S rRNA A2503 and tRNA A37 adenine C2-methylase RlmN (COG0820; EC 2.1.1.192): TMAR_RS04725 (WP_013495340.1, 448 aa)
- RluA, 23S rRNA- or tRNA-specific pseudouridine synthase RluA (COG0564; EC 5.4.99.28;EC 5.4.99.29): TMAR_RS04585 (WP_013495312.1, 321 aa), TMAR_RS10060 (WP_013496406.1, 414 aa)
Not found in this genome: RlmE (COG0293), RlmF (COG3129), RlmJ (COG2961), RlmL (COG0116), RlmM (COG2933), RlhA (COG0826), MrnC (COG1939), YhaM (COG3481)

Pathway or system: 23S rRNA modification.
